Pathway: Pentose phosphate pathway - Nitrosomonas sp. AL212
KEGG pathway nit00030
Organism: Nitrosomonas sp. AL212 (Prokaryotes > Bacteria > Betaproteobacteria > Nitrosomonas)
Genes are placed on KEGG's reference pathway by orthology. The organism may not use every step.
Class: Metabolism > Carbohydrate metabolism

Pentose phosphate pathway (Pentose phosphate cycle) (module M00004, partly present)
(1) beta-D-Glucose 6-phosphate => D-Glucono-1,5-lactone 6-phosphate. Reaction R02736 or R10907. No gene is listed for this step.
(2) D-Glucono-1,5-lactone 6-phosphate => 6-Phospho-D-gluconate. D-Glucono-1,5-lactone 6-phosphate + H2O <=> 6-Phospho-D-gluconate (R02035, EC 3.1.1.31). Catalysed by 6-phosphogluconolactonase: NAL212_0733.
(3) 6-Phospho-D-gluconate => D-Ribulose 5-phosphate. Reaction R01528 or R10221. No gene is listed for this step.
(4) D-Ribulose 5-phosphate <=> D-Xylulose 5-phosphate (R01529, EC 5.1.3.1). Catalysed by ribulose-phosphate 3-epimerase: NAL212_0546.
(5) From the product of step 3: D-Ribulose 5-phosphate <=> D-Ribose 5-phosphate. D-Ribose 5-phosphate <=> D-Ribulose 5-phosphate (R01056, EC 5.3.1.6). Catalysed by ribose 5-phosphate isomerase A: NAL212_0183.
(6) D-Ribose 5-phosphate + D-Xylulose 5-phosphate <=> Sedoheptulose 7-phosphate + D-Glyceraldehyde 3-phosphate. Sedoheptulose 7-phosphate + D-Glyceraldehyde 3-phosphate <=> D-Ribose 5-phosphate + D-Xylulose 5-phosphate (R01641, EC 2.2.1.1). Catalysed by transketolase: NAL212_0188.
(7) Sedoheptulose 7-phosphate + D-Glyceraldehyde 3-phosphate <=> D-Erythrose 4-phosphate + D-Fructose 6-phosphate. Reaction R08575. No gene is listed for this step.
(8) D-Erythrose 4-phosphate + D-Xylulose 5-phosphate <=> D-Fructose 6-phosphate + D-Glyceraldehyde 3-phosphate. D-Fructose 6-phosphate + D-Glyceraldehyde 3-phosphate <=> D-Erythrose 4-phosphate + D-Xylulose 5-phosphate (R01067, EC 2.2.1.1). Catalysed by transketolase: NAL212_0188.
(9) D-Fructose 6-phosphate <=> alpha-D-Glucose 6-phosphate. alpha-D-Glucose 6-phosphate <=> D-Fructose 6-phosphate (R13199, EC 5.3.1.9). Catalysed by glucose-6-phosphate isomerase: NAL212_2766.
(10) alpha-D-Glucose 6-phosphate <=> beta-D-Glucose 6-phosphate (R02739, EC 5.3.1.9). Catalysed by glucose-6-phosphate isomerase: NAL212_2766.

Formaldehyde assimilation, ribulose monophosphate pathway (module M00345, partly present)
(1) D-Ribulose 5-phosphate + Formaldehyde <=> D-arabino-Hex-3-ulose 6-phosphate. Reaction R05338. No gene is listed for this step.
(2) D-arabino-Hex-3-ulose 6-phosphate <=> D-Fructose 6-phosphate. Reaction R05339. No gene is listed for this step.
(3) D-Fructose 6-phosphate => D-Fructose 1,6-bisphosphate. ATP + D-Fructose 6-phosphate <=> ADP + D-Fructose 1,6-bisphosphate (R00756, EC 2.7.1.11). Catalysed by ATP-dependent phosphofructokinase / diphosphate-dependent phosphofructokinase: NAL212_2937.
(4) D-Fructose 1,6-bisphosphate <=> D-Glyceraldehyde 3-phosphate. D-Fructose 1,6-bisphosphate <=> Glycerone phosphate + D-Glyceraldehyde 3-phosphate (R01068, EC 4.1.2.13). Catalysed by fructose-bisphosphate aldolase, class II: NAL212_0184, NAL212_2946; fructose-bisphosphate aldolase, class I: NAL212_1723.

Further reactions
- D-Ribose 5-phosphate <=> 5-Phospho-alpha-D-ribose 1-diphosphate. ATP + D-Ribose 5-phosphate <=> AMP + 5-Phospho-alpha-D-ribose 1-diphosphate (R01049, EC 2.7.6.1). Catalysed by ribose-phosphate pyrophosphokinase: NAL212_3111.
- D-Fructose 6-phosphate <=> D-Fructose 1,6-bisphosphate. Diphosphate + D-Fructose 6-phosphate <=> Orthophosphate + D-Fructose 1,6-bisphosphate (R00764, EC 2.7.1.90). Catalysed by ATP-dependent phosphofructokinase / diphosphate-dependent phosphofructokinase: NAL212_2937.
- alpha-D-Glucose 6-phosphate <=> beta-D-Fructose 6-phosphate (R02740, EC 5.3.1.9). Catalysed by glucose-6-phosphate isomerase: NAL212_2766.
- D-Glycerate => 2-Phospho-D-glycerate. D-Glycerate + ATP <=> 2-Phospho-D-glycerate + ADP (R08572, EC 2.7.1.165). Catalysed by glycerate 2-kinase: NAL212_0695.
- alpha-D-Ribose 1-phosphate <=> D-Ribose 5-phosphate (R01057, EC 5.4.2.2). Catalysed by phosphomannomutase / phosphoglucomutase: NAL212_0853.

Modules complete in this genome
- PRPP biosynthesis, ribose-5P => PRPP (M00005)
